# Homologous recombination - Campylobacter iguaniorum
KEGG pathway caj03440
Organism: Campylobacter iguaniorum (Prokaryotes > Bacteria > Campylobacterota > Campylobacter)
Genes are placed on KEGG's reference pathway by orthology. The organism may not use every step.
Class: Genetic Information Processing > Replication and repair

Homologous recombination (HR) is essential for the accurate repair of DNA double-strand breaks (DSBs), potentially lethal lesions. HR takes place in the late S-G2 phase of the cell cycle and involves the generation of a single-stranded region of DNA, followed by strand invasion, formation of a Holliday junction, DNA synthesis using the intact strand as a template, branch migration and resolution. It is investigated that RecA/Rad51 family proteins play a central role. The breast cancer susceptibility protein Brca2 and the RecQ helicase BLM (Bloom syndrome mutated) are tumor suppressors that maintain genome integrity, at least in part, through HR.

Genes:
* recJ (CIG1485E_1641): single-stranded DNA-specific exonuclease [K07462; EC 3.1.-.-]
* ssb (CIG1485E_1177): single-stranded DNA binding protein [K03111]
* CIG1485E_a0051: single-strand DNA binding protein [K03111]
* recR (CIG1485E_1182): recombination protein [K06187]
* recA (CIG1485E_0213): recombinase [K03553]
* ruvA (CIG1485E_1068): RuvABC resolvasome, subunit RuvA [K03550]
* ruvB (CIG1485E_0566): RuvABC resolvasome, subunit RuvB [K03551; EC 5.6.2.4]
* ruvC (CIG1485E_1716): RuvABC resolvasome, subunit RuvC [K01159; EC 3.1.21.10]
* recG (CIG1485E_0725): ATP-dependent DNA helicase [K03655; EC 5.6.2.4]
* addA (CIG1485E_0445): exonuclease V, helicase AddA [K03582; EC 3.1.11.5]
* dnaE (CIG1485E_1269): DNA polymerase III, alpha subunit [K02337; EC 2.7.7.7]
* dnaN (CIG1485E_0002): DNA polymerase III, beta subunit [K02338; EC 2.7.7.7]
* dnaX (CIG1485E_1422): DNA polymerase III, gamma and tau subunits [K02343; EC 2.7.7.7]
* holA (CIG1485E_1175): DNA polymerase III, delta subunit [K02340; EC 2.7.7.7]
* holB (CIG1485E_1159): DNA polymerase III, delta prime subunit [K02341; EC 2.7.7.7]
* dnaQ (CIG1485E_0868): DNA polymerase III, epsilon subunit [K02342; EC 2.7.7.7]
* priA (CIG1485E_0867): primosomal protein N' [K04066; EC 5.6.2.4]
